Pathway: Citrate cycle (TCA cycle) - Apirhabdus apintestini
KEGG pathway aapt00020
Organism: Apirhabdus apintestini (Prokaryotes > Bacteria > Enterobacteria > Apirhabdus)
Derived from the reference map by orthology, which does not show that the pathway is active here.
Only part of this genome's gene assignments is listed here.
Class: Metabolism > Carbohydrate metabolism

The citrate cycle (TCA cycle, Krebs cycle) is an important aerobic pathway for the final steps of the oxidation of carbohydrates and fatty acids. The cycle starts with acetyl-CoA, the activated form of acetate, derived from glycolysis and pyruvate oxidation for carbohydrates and from beta oxidation of fatty acids. The two-carbon acetyl group in acetyl-CoA is transferred to the four-carbon compound of oxaloacetate to form the six-carbon compound of citrate. In a series of reactions two carbons in citrate are oxidized to CO2 and the reaction pathway supplies NADH for use in the oxidative phosphorylation and other metabolic processes. The pathway also supplies important precursor metabolites including 2-oxoglutarate. At the end of the cycle the remaining four-carbon part is transformed back to oxaloacetate. According to the genome sequence data, many organisms seem to lack genes for the full cycle, but contain genes for specific segments.

Reactions
Acetyl-CoA + Oxaloacetate <=> Citrate. Citrate + CoA <=> Acetyl-CoA + H2O + Oxaloacetate (R00351, EC 2.3.3.5). Catalysed by 2-methylcitrate synthase: QNH14_01410.
Succinate <=> Fumarate. Quinone + Succinate <=> Hydroquinone + Fumarate (R02164, EC 1.3.5.1). Catalysed by succinate dehydrogenase cytochrome b subunit: sdhC (QNH14_11845); succinate dehydrogenase iron-sulfur subunit: QNH14_01645.
